Organism: Sphingomonas sanxanigenens DSM 19645 = NX02. Proteins placed by automatic annotation (unreviewed entries).

Member: tRNA (guanine(46)-N(7))-methyltransferase (EC 2.1.1.33). Genes: trmB (NX02_26140, W0AM93)
  guanosine(46) in tRNA + S-adenosyl-L-methionine = N(7)-methylguanosine(46) in tRNA + S-adenosyl-L-homocysteine [RHEA:42708]

Pathway: N(7)-methylguanine-tRNA biosynthesis (trna modification) in Sphingomonas sanxanigenens DSM 19645 = NX02.
